CDP-diacylglycerol biosynthesis in Corallococcus carmarthensis

Class: Phospholipid metabolism. Proteins placed by automatic annotation (unreviewed entries).

Sub-pathway: CDP-diacylglycerol from sn-glycerol 3-phosphate
Step 1 of 3: glycerol-3-phosphate 1-O-acyltransferase (EC 2.3.1.15). Genes: D7X32_36655 (A0A3A8JKN9)
  sn-glycerol 3-phosphate + an acyl-CoA = a 1-acyl-sn-glycero-3-phosphate + CoA [RHEA:15325]
Step 2 of 3: 1-acylglycerol-3-phosphate O-acyltransferase (EC 2.3.1.51). Genes: D7X32_34000 (A0A3A8JPX9), D7X32_12120 (A0A3A8KA23)
  a 1-acyl-sn-glycero-3-phosphate + an acyl-CoA = a 1,2-diacyl-sn-glycero-3-phosphate + CoA [RHEA:19709]
Step 3 of 3: phosphatidate cytidylyltransferase (EC 2.7.7.41). Genes: D7X32_02595 (A0A3A8KSR1)
  a 1,2-diacyl-sn-glycero-3-phosphate + CTP + H(+) = a CDP-1,2-diacyl-sn-glycerol + diphosphate [RHEA:16229]
